Organism: Porphyromonas levii. Proteins placed by automatic annotation (unreviewed entries).

Sub-pathway: L-valine from pyruvate
Step 4 of 4: branched-chain-amino-acid transaminase (EC 2.6.1.42). Genes: E4P47_00220 (A0A4Y8WSA4)
  L-isoleucine + 2-oxoglutarate = (S)-3-methyl-2-oxopentanoate + L-glutamate [RHEA:24801]
  L-valine + 2-oxoglutarate = 3-methyl-2-oxobutanoate + L-glutamate [RHEA:24813]
  L-leucine + 2-oxoglutarate = 4-methyl-2-oxopentanoate + L-glutamate [RHEA:18321]

Pathway: L-valine biosynthesis (amino-acid biosynthesis) in Porphyromonas levii.
